Organism: Amycolatopsis alkalitolerans. Proteins placed by automatic annotation (unreviewed entries).

Sub-pathway: glycine from L-serine
Step 1 of 1: glycine hydroxymethyltransferase (EC 2.1.2.1). Genes: glyA (FG385_29400, A0A5C4LUH5)
  (6R)-5,10-methylene-5,6,7,8-tetrahydrofolate + glycine + H2O = (6S)-5,6,7,8-tetrahydrofolate + L-serine [RHEA:15481]

Pathway: glycine biosynthesis (amino-acid biosynthesis) in Amycolatopsis alkalitolerans.
